Biosynthesis of various plant secondary metabolites - Mycobacteroides saopaulense
KEGG pathway msao00999
Organism: Mycobacteroides saopaulense (Prokaryotes > Bacteria > Actinomycetota > Mycobacteroides)
Derived from the reference map by orthology, which does not show that the pathway is active here.
Class: Metabolism > Biosynthesis of other secondary metabolites

## Reactions
  L-Methionine => S-Adenosyl-L-methionine. Orthophosphate + Diphosphate + S-Adenosyl-L-methionine <=> ATP + L-Methionine + H2O (R00177, EC 2.5.1.6). Catalysed by S-adenosylmethionine synthetase: MYCSP_12570.
  cis-beta-D-Glucosyl-2-hydroxycinnamate => cis-2-Hydroxycinnamate. cis-beta-D-Glucosyl-2-hydroxycinnamate + H2O <=> cis-2-Hydroxycinnamate + D-Glucose (R04998, EC 3.2.1.21). Catalysed by beta-glucosidase: MYCSP_14540.
